# Motor proteins - Encephalitozoon romaleae
KEGG pathway ero04814
Organism: Encephalitozoon romaleae (Eukaryotes > Fungi > Fungi incertae sedis > Microsporidia)
The steps and any description are KEGG's general ones. This genome's genes are matched to them by orthology.
Class: Cellular Processes > Cell motility

## Genes
* EROM_071130: alpha-tubulin [K07374]
* EROM_030700: beta tubulin [K07375]
* EROM_080630: gamma-tubulin [K10389]
* EROM_100880: kinesin-like protein [K11498]
* EROM_111910: kinesin-like DNA-binding protein [K10403]
* EROM_080860: kinesin-like protein [K10400]
* EROM_110320: kinesin-like protein [K10393]
* EROM_100200: kinesin A-like protein [K10405; EC 5.6.1.4]
* EROM_040960: myosin heavy chain [K10352]
* EROM_031460: Ca2+-binding protein [K12757]
